Organism: Rhodobacter aestuarii. Proteins placed by automatic annotation (unreviewed entries).

Member: glucose-1-phosphate adenylyltransferase (EC 2.7.7.27). Genes: glgC (SAMN05421580_101600, A0A1N7JCD5)
  alpha-D-glucose 1-phosphate + ATP + H(+) = ADP-alpha-D-glucose + diphosphate [RHEA:12120]
Member: starch synthase (EC 2.4.1.21). Genes: glgA (SAMN05421580_101599, A0A1N7JCD1)
  [(1->4)-alpha-D-glucosyl](n) + ADP-alpha-D-glucose = [(1->4)-alpha-D-glucosyl](n+1) + ADP + H(+) [RHEA:18189]
Other members. Genes: glgB (SAMN05421580_101601, A0A1N7JCE7)

Pathway: glycogen biosynthesis (glycan biosynthesis) in Rhodobacter aestuarii.
